Organism: Pollutimonas nitritireducens. Proteins placed by automatic annotation (unreviewed entries).

Sub-pathway: acetoacetate from (S)-3-hydroxy-3-methylglutaryl-CoA
Step 1 of 1: hydroxymethylglutaryl-CoA lyase (EC 4.1.3.4). Genes: CR155_07045 (A0A2N4UHM1)
  (3S)-3-hydroxy-3-methylglutaryl-CoA = acetoacetate + acetyl-CoA [RHEA:24404]

Pathway: (S)-3-hydroxy-3-methylglutaryl-CoA degradation (metabolic intermediate metabolism) in Pollutimonas nitritireducens.
